MapMan bin: Amino acid metabolism > degradation > branched-chain amino acid > valine > 3-hydroxyisobutyrate dehydrogenase
Species: Schrenkiella parvula
Database: MapMan bin assignment (PLAZA 5.0)
Identifier: 4.2.7.6.1
Parent bin: Amino acid metabolism > degradation > branched-chain amino acid > valine

Genes assigned to this bin (1):
- Sp7g19010
